beta-Lactam resistance - Rhodomicrobium vannielii
KEGG pathway rva01501
Organism: Rhodomicrobium vannielii (Prokaryotes > Bacteria > Alphaproteobacteria > Rhodomicrobium)
Genes are placed on KEGG's reference pathway by orthology. The organism may not use every step.
Class: Human Diseases > Drug resistance: antimicrobial

Interactions and regulation (reference wiring, genes placed by orthology):
  beta-Lactam antibiotics inhibits Rvan_2277 [mrcA]/Rvan_2350 [mrcA]/Rvan_3066 [mrcA], Rvan_2122 [ftsI] and the complex of Rvan_2034 [acrB] group (Rvan_2034 [acrB], Rvan_2203 [acrB], Rvan_2522 [acrB], Rvan_2938 [acrB], Rvan_2948 [acrB]) + Rvan_2033 [acrA] group (Rvan_2033 [acrA], Rvan_2204 [acrA], Rvan_2521 [acrA], Rvan_2937 [acrA], Rvan_2949 [acrA]) + Rvan_0053 [tolC].

Genes:
  Rvan_1922: glycoside hydrolase family 3 domain protein [K01207; EC 3.2.1.52]
  Rvan_2033: efflux transporter, RND family, MFP subunit [K03585]
  Rvan_2204: efflux transporter, RND family, MFP subunit [K03585]
  Rvan_2521: efflux transporter, RND family, MFP subunit [K03585]
  Rvan_2937: efflux transporter, RND family, MFP subunit [K03585]
  Rvan_2949: efflux transporter, RND family, MFP subunit [K03585]
  Rvan_2034: transporter, hydrophobe/amphiphile efflux-1 (HAE1) family [K18138]
  Rvan_2203: acriflavin resistance protein [K18138]
  Rvan_2522: acriflavin resistance protein [K18138]
  Rvan_2938: transporter, hydrophobe/amphiphile efflux-1 (HAE1) family [K18138]
  Rvan_2948: acriflavin resistance protein [K18138]
  Rvan_0053: type I secretion outer membrane protein, TolC family [K12340]
  Rvan_2277: penicillin-binding protein, 1A family [K05366; EC 2.4.99.28, 3.4.16.4]
  Rvan_2350: penicillin-binding protein, 1A family [K05366; EC 2.4.99.28, 3.4.16.4]
  Rvan_3066: penicillin-binding protein, 1A family [K05366; EC 2.4.99.28, 3.4.16.4]
  Rvan_2122: Peptidoglycan glycosyltransferase [K03587; EC 3.4.16.4]
